NAD(+) biosynthesis in Thermoflavimicrobium dichotomicum

Class: Cofactor biosynthesis. Proteins placed by automatic annotation (unreviewed entries).

Sub-pathway: iminoaspartate from L-aspartate (oxidase route)
Step 1 of 1: L-aspartate oxidase (EC 1.4.3.16). Genes: SAMN05421852_10343 (A0A1I3MFW7)
  L-aspartate + O2 = iminosuccinate + H2O2 [RHEA:25876]

Sub-pathway: nicotinate D-ribonucleotide from nicotinate
Step 1 of 1: nicotinate phosphoribosyltransferase (EC 6.3.4.21). Genes: SAMN05421852_102364 (A0A1I3LYM6)
  5-phospho-alpha-D-ribose 1-diphosphate + nicotinate + ATP + H2O = nicotinate beta-D-ribonucleotide + ADP + phosphate + diphosphate [RHEA:36163]

Sub-pathway: quinolinate from L-kynurenine
Step 2 of 3: kynureninase (EC 3.7.1.3). Genes: kynU (SAMN05421852_102164, A0A1I3LFP4)
  3-hydroxy-L-kynurenine + H2O = 3-hydroxyanthranilate + L-alanine + H(+) [RHEA:25143]
  L-kynurenine + H2O = anthranilate + L-alanine + H(+) [RHEA:16813]

Sub-pathway: quinolinate from iminoaspartate
Step 1 of 1: quinolinate synthase (EC 2.5.1.72). Genes: nadA (SAMN05421852_10345, A0A1I3MFC8)
  iminosuccinate + dihydroxyacetone phosphate = quinolinate + phosphate + 2 H2O + H(+) [RHEA:25888]

Sub-pathway: nicotinate D-ribonucleotide from quinolinate
Step 1 of 1: nicotinate-nucleotide diphosphorylase (carboxylating) (EC 2.4.2.19). Genes: SAMN05421852_10344 (A0A1I3MF67)
  nicotinate beta-D-ribonucleotide + CO2 + diphosphate = quinolinate + 5-phospho-alpha-D-ribose 1-diphosphate + 2 H(+) [RHEA:12733]

Sub-pathway: deamido-NAD(+) from nicotinate D-ribonucleotide
Step 1 of 1: nicotinate-nucleotide adenylyltransferase (EC 2.7.7.18). Genes: nadD (SAMN05421852_104199, A0A1I3NLY4)
  nicotinate beta-D-ribonucleotide + ATP + H(+) = deamido-NAD(+) + diphosphate [RHEA:22860]

Sub-pathway: NAD(+) from deamido-NAD(+) (ammonia route)
Step 1 of 1: NAD(+) synthase (EC 6.3.1.5). Genes: nadE (SAMN05421852_10924, A0A1I3R455)
  deamido-NAD(+) + NH4(+) + ATP = AMP + diphosphate + NAD(+) + H(+) [RHEA:21188]
